Organism: Corynebacterium tapiri. Proteins placed by automatic annotation (unreviewed entries).

Sub-pathway: dUMP from dCTP
Step 1 of 1: dCTP deaminase (dUMP-forming) (EC 3.5.4.30). Genes: dcd (FHE74_09850, A0A5C4U2A4)
  dCTP + 2 H2O = dUMP + NH4(+) + diphosphate [RHEA:19205]

Sub-pathway: dUMP from dCTP (dUTP route)
Step 2 of 2: dUTP diphosphatase (EC 3.6.1.23). Genes: dut (FHE74_02220, A0A5C4U7H8)
  dUTP + H2O = dUMP + diphosphate + H(+) [RHEA:10248]

Pathway: dUMP biosynthesis (pyrimidine metabolism) in Corynebacterium tapiri.
